Organism: Homo sapiens
Evidence: text mining, prediction, high-throughput screens or automatic expansion of pathway diagrams; not curated as such by hand

Text-mined or predicted regulation:
- Transcription factors without a cited paper, each regulates transcription of [this gene product]: E2F4, ETS1, FOXP1, HNF4A, TFAP2C [PAZAR, DoRothEA confidence D]; PAX5 [ENCODE-proximal]; THAP11 [ReMap, DoRothEA confidence D]

Target: ZFYVE19
Identifier: Q96K21
Protein name: Abscission/NoCut checkpoint regulator